A KEGG organism pathway
Organism: Alligator mississippiensis (American alligator) (Eukaryotes > Animals > Reptiles > Crocodylia)
Genes are placed on KEGG's reference pathway by orthology. The organism may not use every step.

Genes
* DNTT (102561518): DNA nucleotidylexotransferase [K00977; EC 2.7.7.31]
* POLL (102568731): DNA polymerase lambda [K03512; EC 2.7.7.7, 4.2.99.-]
* POLM (102561735): DNA polymerase mu [K03513; EC 2.7.7.7]
* FEN1 (102563990): flap structure-specific endonuclease 1 [K04799; EC 3.1.-.-]
* 109286522: flap endonuclease 1-like [K04799; EC 3.1.-.-]
* PRKDC (102575311): DNA-dependent protein kinase catalytic subunit [K06642; EC 2.7.11.1]
* LIG4 (102570861): DNA ligase 4 [K10777; EC 6.5.1.1]
* MRE11 (102567224): double-strand break repair protein MRE11 [K10865]
* RAD50 (102560605): DNA repair protein RAD50 [K10866; EC 3.6.-.-]
* XRCC6 (102576277): X-ray repair cross complementing 6 [K10884]
* XRCC5 (102575885): ATP-dependent DNA helicase 2 subunit 2 [K10885]
* XRCC4 (102559700): DNA-repair protein XRCC4 [K10886]
* DCLRE1C (102564160): DNA cross-link repair 1C protein [K10887; EC 3.1.-.-]
* NHEJ1 (102574272): non-homologous end-joining factor 1 [K10980]

Name of this pathway: Non-homologous end-joining - Alligator mississippiensis (American alligator)
KEGG pathway amj03450
Class: Genetic Information Processing > Replication and repair

Nonhomologous end joining (NHEJ) eliminates DNA double-strand breaks (DSBs) by direct ligation. NHEJ involves binding of the KU heterodimer to double-stranded DNA ends, recruitment of DNA-PKcs (MRX complex in yeast), processing of ends, and recruitment of the DNA ligase IV (LIG4)-XRCC4 complex, which brings about ligation. A recent study shows that bacteria accomplish NHEJ using just two proteins (Ku and DNA ligase), whereas eukaryotes require many factors. NHEJ repairs DSBs at all stages of the cell cycle, bringing about the ligation of two DNA DSBs without the need for sequence homology, and so is error-prone.
